# Secondary metabolism > terpenoids > carotenoid biosynthesis > xanthophylls > violaxanthin de-epoxidase (VDE)

Organism: Solanum lycopersicum
Source: MapMan bin assignment (MapMan store resource 539)

Genes assigned to this bin (1):
- VDE (violaxanthin de-epoxidase)

Identifier: 9.1.6.2.2
Parent bin: Secondary metabolism > terpenoids > carotenoid biosynthesis > xanthophylls
